Organism: Hordeum vulgare

Inferred computationally, by protein orthology, from the curated rice pathway; names of forms and residue numbers follow that pathway's proteins.

Steps, following the curated links (steps without a link are placed after those that make their inputs):

(1) genistein+dimethylallyl-PP->lupiwighteone+diphosphate
Reaction: genistein + DMAPP -> lupiwighteone + PPi
Compartment: cytosol
Where:
  DMAPP = prenyl diphosphate
Leads to: step 2, step 3

(2) genistein+dimethylallyl-PP->isowighteone+diphosphate
Reaction: genistein + DMAPP -> isowighteone + PPi
Compartment: cytosol
Leads to: step 3

(3) genistein+dimethylallyl-PP->wighteone+diphosphate
Reaction: genistein + DMAPP -> wighteone + PPi
Compartment: cytosol

(4) 2'-hydroxygenistein+dimethylallyl-PP->luteone+diphosphate
Reaction: 2'-hydroxygenistein + DMAPP -> luteone + PPi
Compartment: cytosol

(5) 2'-hydroxygenistein+dimethylallyl-PP->phaseoluteone+diphosphate
Reaction: 2'-hydroxygenistein + DMAPP -> phaseoluteone + PPi
Compartment: cytosol

Pathway: Wighteone and luteone biosynthesis
Plant Reactome R-HVU-1119472; GO: flavonoid phytoalexin biosynthetic process (GO:0009716)

Part of: Secondary metabolism